# Aminoacyl-tRNA biosynthesis - Blautia sp. SC05B48
KEGG pathway blab00970
Organism: Blautia sp. SC05B48 (Prokaryotes > Bacteria > Clostridia > Blautia)
Projected from a reference pathway through KEGG orthologs, so not all of it need apply to this organism.
Class: Genetic Information Processing > Translation

Reactions:
* L-Tyrosine => L-Tyrosyl-tRNA(Tyr). ATP + L-Tyrosine + tRNA(Tyr) <=> AMP + Diphosphate + L-Tyrosyl-tRNA(Tyr) (R02918, EC 6.1.1.1). Catalysed by tyrosyl-tRNA synthetase: EYS05_15390.
* L-Alanine => L-Alanyl-tRNA. ATP + L-Alanine + tRNA(Ala) <=> AMP + Diphosphate + L-Alanyl-tRNA (R03038, EC 6.1.1.7). Catalysed by alanyl-tRNA synthetase: EYS05_03975, alaS (EYS05_15395).
* L-Arginine => L-Arginyl-tRNA(Arg). ATP + L-Arginine + tRNA(Arg) <=> AMP + Diphosphate + L-Arginyl-tRNA(Arg) (R03646, EC 6.1.1.19). Catalysed by arginyl-tRNA synthetase: argS (EYS05_13825).
* L-Aspartate => L-Aspartyl-tRNA(Asn). ATP + L-Aspartate + tRNA(Asn) <=> AMP + Diphosphate + L-Aspartyl-tRNA(Asn) (R03647, EC 6.1.1.23). Catalysed by nondiscriminating aspartyl-tRNA synthetase: aspS (EYS05_00710).
* L-Asparagine => L-Asparaginyl-tRNA(Asn). ATP + L-Asparagine + tRNA(Asn) <=> AMP + Diphosphate + L-Asparaginyl-tRNA(Asn) (R03648, EC 6.1.1.22). Catalysed by asparaginyl-tRNA synthetase: asnS (EYS05_03810).
* L-Asparaginyl-tRNA(Asn) => L-Aspartyl-tRNA(Asn). L-Asparaginyl-tRNA(Asn) + L-Glutamate + Orthophosphate + ADP <=> L-Aspartyl-tRNA(Asn) + L-Glutamine + ATP + H2O (R04212, EC 6.3.5.6). Catalysed by aspartyl-tRNA(Asn)/glutamyl-tRNA(Gln) amidotransferase subunit A: gatA (EYS05_00700); aspartyl-tRNA(Asn)/glutamyl-tRNA(Gln) amidotransferase subunit B: gatB (EYS05_00695); aspartyl-tRNA(Asn)/glutamyl-tRNA(Gln) amidotransferase subunit C: gatC (EYS05_00705).
* L-Cysteine => L-Cysteinyl-tRNA(Cys). ATP + L-Cysteine + tRNA(Cys) <=> AMP + Diphosphate + L-Cysteinyl-tRNA(Cys) (R03650, EC 6.1.1.16). Catalysed by cysteinyl-tRNA synthetase: EYS05_00150.
* L-Glutamine => Glutaminyl-tRNA. ATP + L-Glutamine + tRNA(Gln) <=> AMP + Diphosphate + Glutaminyl-tRNA (R03652, EC 6.1.1.18). Catalysed by glutaminyl-tRNA synthetase: EYS05_00120.
* Glutaminyl-tRNA => L-Glutamyl-tRNA(Gln). Glutaminyl-tRNA + L-Glutamate + Orthophosphate + ADP <=> L-Glutamyl-tRNA(Gln) + L-Glutamine + ATP + H2O (R03905, EC 6.3.5.7). Catalysed by aspartyl-tRNA(Asn)/glutamyl-tRNA(Gln) amidotransferase subunit A: gatA; aspartyl-tRNA(Asn)/glutamyl-tRNA(Gln) amidotransferase subunit B: gatB; aspartyl-tRNA(Asn)/glutamyl-tRNA(Gln) amidotransferase subunit C: gatC.
* Glycine => Glycyl-tRNA(Gly). ATP + Glycine + tRNA(Gly) <=> AMP + Diphosphate + Glycyl-tRNA(Gly) (R03654, EC 6.1.1.14). Catalysed by glycyl-tRNA synthetase: EYS05_00330.
* L-Histidine => L-Histidyl-tRNA(His). ATP + L-Histidine + tRNA(His) <=> AMP + Diphosphate + L-Histidyl-tRNA(His) (R03655, EC 6.1.1.21). Catalysed by histidyl-tRNA synthetase: hisS (EYS05_13775).
* L-Isoleucine => L-Isoleucyl-tRNA(Ile). ATP + L-Isoleucine + tRNA(Ile) <=> AMP + Diphosphate + L-Isoleucyl-tRNA(Ile) (R03656, EC 6.1.1.5). Catalysed by isoleucyl-tRNA synthetase: EYS05_07595.
* L-Leucine => L-Leucyl-tRNA. ATP + L-Leucine + tRNA(Leu) <=> AMP + Diphosphate + L-Leucyl-tRNA (R03657, EC 6.1.1.4). Catalysed by leucyl-tRNA synthetase: EYS05_16290.
* L-Lysine => L-Lysyl-tRNA. ATP + L-Lysine + tRNA(Lys) <=> AMP + Diphosphate + L-Lysyl-tRNA (R03658, EC 6.1.1.6). Catalysed by lysyl-tRNA synthetase, class II: lysS (EYS05_06220).
* L-Methionine => L-Methionyl-tRNA. ATP + L-Methionine + tRNA(Met) <=> AMP + Diphosphate + L-Methionyl-tRNA (R03659, EC 6.1.1.10). Catalysed by methionyl-tRNA synthetase: metG (EYS05_07665).
* L-Methionyl-tRNA + 10-Formyltetrahydrofolate <=> Tetrahydrofolate + N-Formylmethionyl-tRNA (R03940, EC 2.1.2.9). Catalysed by methionyl-tRNA formyltransferase: EYS05_09335.
* L-Phenylalanine => L-Phenylalanyl-tRNA(Phe). ATP + L-Phenylalanine + tRNA(Phe) <=> AMP + Diphosphate + L-Phenylalanyl-tRNA(Phe) (R03660, EC 6.1.1.20). Catalysed by phenylalanyl-tRNA synthetase alpha chain: pheS (EYS05_16875); phenylalanyl-tRNA synthetase beta chain: EYS05_16870.
* L-Proline => L-Prolyl-tRNA(Pro). ATP + L-Proline + tRNA(Pro) <=> AMP + Diphosphate + L-Prolyl-tRNA(Pro) (R03661, EC 6.1.1.15). Catalysed by prolyl-tRNA synthetase: EYS05_11565.
* L-Serine => L-Seryl-tRNA(Ser). ATP + L-Serine + tRNA(Ser) <=> AMP + Diphosphate + L-Seryl-tRNA(Ser) (R03662, EC 6.1.1.11). Catalysed by seryl-tRNA synthetase: serS (EYS05_06920).
* L-Threonine => L-Threonyl-tRNA(Thr). ATP + L-Threonine + tRNA(Thr) <=> AMP + Diphosphate + L-Threonyl-tRNA(Thr) (R03663, EC 6.1.1.3). Catalysed by threonyl-tRNA synthetase: thrS (EYS05_11530).
* L-Tryptophan => L-Tryptophanyl-tRNA(Trp). ATP + L-Tryptophan + tRNA(Trp) <=> AMP + Diphosphate + L-Tryptophanyl-tRNA(Trp) (R03664, EC 6.1.1.2). Catalysed by tryptophanyl-tRNA synthetase: trpS (EYS05_15100).
* L-Valine => L-Valyl-tRNA(Val). ATP + L-Valine + tRNA(Val) <=> AMP + Diphosphate + L-Valyl-tRNA(Val) (R03665, EC 6.1.1.9). Catalysed by valyl-tRNA synthetase: EYS05_10445.
* L-Aspartate => L-Aspartyl-tRNA(Asp). tRNA(Asp) + L-Aspartate + ATP <=> L-Aspartyl-tRNA(Asp) + Diphosphate + AMP (R05577, EC 6.1.1.12, 6.1.1.23). Catalysed by aspartyl-tRNA synthetase: aspS (EYS05_13780); nondiscriminating aspartyl-tRNA synthetase: aspS.
* L-Glutamate => L-Glutamyl-tRNA(Glu). tRNA(Glu) + L-Glutamate + ATP <=> L-Glutamyl-tRNA(Glu) + Diphosphate + AMP (R05578, EC 6.1.1.17). Catalysed by glutamyl-tRNA synthetase: EYS05_12590.
* L-Serine => L-Seryl-tRNA(Sec). ATP + L-Serine + tRNA(Sec) <=> AMP + Diphosphate + L-Seryl-tRNA(Sec) (R08218, EC 6.1.1.11). Catalysed by seryl-tRNA synthetase: serS.

Other genes on the map:
* EYS05_03610: tRNA-Ala [K14218]
* EYS05_06440: tRNA-Ala [K14218]
* EYS05_03500: tRNA-Arg [K14219]
* EYS05_06930: tRNA-Arg [K14219]
* EYS05_09915: tRNA-Arg [K14219]
* EYS05_14225: tRNA-Arg [K14219]
* EYS05_03595: tRNA-Asn [K14220]
* EYS05_10415: tRNA-Asn [K14220]
* EYS05_17265: tRNA-Asn [K14220]
* EYS05_03565: tRNA-Asp [K14221]
* EYS05_06425: tRNA-Asp [K14221]
* EYS05_10420: tRNA-Cys [K14222]
* EYS05_06315: tRNA-Gln [K14223]
* EYS05_09925: tRNA-Gln [K14223]
* EYS05_00565: tRNA-Glu [K14224]
* EYS05_03580: tRNA-Glu [K14224]
* EYS05_03950: tRNA-Glu [K14224]
* EYS05_02650: tRNA-Gly [K14225]
* EYS05_09910: tRNA-Gly [K14225]
* EYS05_11990: tRNA-Gly [K14225]
* EYS05_11995: tRNA-Gly [K14225]
* EYS05_12000: tRNA-Gly [K14225]
* EYS05_12005: tRNA-Gly [K14225]
* EYS05_12145: tRNA-Gly [K14225]
* EYS05_09920: tRNA-His [K14226]
* EYS05_03605: tRNA-Ile [K14227]
* EYS05_06435: tRNA-Ile [K14227]
* EYS05_00660: tRNA-Leu [K14228]
* EYS05_00665: tRNA-Leu [K14228]
* EYS05_00680: tRNA-Leu [K14228]
* EYS05_02860: tRNA-Leu [K14228]
* EYS05_03555: tRNA-Leu [K14228]
* EYS05_09935: tRNA-Leu [K14228]
* EYS05_16565: tRNA-Leu [K14228]
* EYS05_04575: tRNA-Lys [K14229]
* EYS05_06395: tRNA-Lys [K14229]
* EYS05_09930: tRNA-Lys [K14229]
* EYS05_03570: tRNA-Met [K14230]
* EYS05_06405: tRNA-Met [K14230]
* EYS05_10805: tRNA-Met [K14230]
* EYS05_10815: tRNA-Met [K14230]
* EYS05_06400: tRNA-Phe [K14231]
* EYS05_12160: tRNA-Phe [K14231]
* EYS05_03735: tRNA-Pro [K14232]
* EYS05_09905: tRNA-Pro [K14232]
* EYS05_17030: tRNA-Pro [K14232]
* EYS05_06455: tRNA-Ser [K14233]
* EYS05_10390: tRNA-Ser [K14233]
* EYS05_10395: tRNA-Ser [K14233]
* EYS05_11980: tRNA-Ser [K14233]
* EYS05_00125: tRNA-Thr [K14234]
* EYS05_01105: tRNA-Thr [K14234]
* EYS05_03575: tRNA-Thr [K14234]
* EYS05_06410: tRNA-Thr [K14234]
* EYS05_05150: tRNA-Trp [K14235]
* EYS05_11975: tRNA-Trp [K14235]
* EYS05_06415: tRNA-Tyr [K14236]
* EYS05_11685: tRNA-Tyr [K14236]
* EYS05_03560: tRNA-Val [K14237]
* EYS05_06420: tRNA-Val [K14237]
* EYS05_10800: tRNA-Val [K14237]
* EYS05_10810: tRNA-Val [K14237]
